Spliceosome - Cucurbita moschata (crookneck pumpkin)
KEGG pathway cmos03040
Organism: Cucurbita moschata (crookneck pumpkin) (Eukaryotes > Plants > Eudicots > Cucumber family)
Projected from a reference pathway through KEGG orthologs, so not all of it need apply to this organism.
Class: Genetic Information Processing > Transcription

After transcription, eukaryotic mRNA precursors contain protein-coding exons and noncoding introns. In the following splicing, introns are excised and exons are joined by a macromolecular complex, the spliceosome. The standard spliceosome is made up of five small nuclear ribonucleoproteins (snRNPs), U1, U2, U4, U5, and U6 snRNPs, and several spliceosome-associated proteins (SAPs). Spliceosomes are not a simple stable complex, but a dynamic family of particles that assemble on the mRNA precursor and help fold it into a conformation that allows transesterification to proceed. Various spliceosome forms (e.g. A-, B- and C-complexes) have been identified.

## Genes
  111429891: heat shock 70 kDa protein [K03283]
  111435649: stromal 70 kDa heat shock-related protein, chloroplastic [K03283]
  111436578: stromal 70 kDa heat shock-related protein, chloroplastic-like [K03283]
  111442731: stromal 70 kDa heat shock-related protein, chloroplastic-like [K03283]
  111444675: heat shock cognate 70 kDa protein 2-like [K03283]
  111445024: probable mediator of RNA polymerase II transcription subunit 37c [K03283]
  111453159: heat shock cognate 70 kDa protein 2-like [K03283]
  111458604: probable mediator of RNA polymerase II transcription subunit 37c [K03283]
  111461152: heat shock cognate 70 kDa protein 2-like [K03283]
  111463318: heat shock cognate 70 kDa protein 2 [K03283]
  111436200: SNW/SKI-interacting protein A-like [K06063]
  111444192: SNW/SKI-interacting protein-like [K06063]
  111450468: SNW/SKI-interacting protein-like [K06063]
  111449641: peptidyl-prolyl cis-trans isomerase CYP22 [K09567; EC 5.2.1.8]
  111431962: pre-mRNA-processing factor 19-like [K10599; EC 2.3.2.27]
  111445620: pre-mRNA-processing factor 19-like [K10599; EC 2.3.2.27]
  111433057: small nuclear ribonucleoprotein-associated protein B'-like [K11086]
  111433699: small nuclear ribonucleoprotein-associated protein B'-like [K11086]
  111437383: small nuclear ribonucleoprotein SmD1b [K11087]
  111451260: small nuclear ribonucleoprotein SmD1b-like [K11087]
  111464127: small nuclear ribonucleoprotein SmD1b-like [K11087]
  111443497: small nuclear ribonucleoprotein SmD3b-like [K11088]
  111446231: small nuclear ribonucleoprotein SmD3b-like isoform X1 [K11088]
  111441543: U1 small nuclear ribonucleoprotein A-like [K11091]
  111452325: U1 small nuclear ribonucleoprotein A-like [K11091]
  111461186: U2 small nuclear ribonucleoprotein A' [K11092]
  111453259: U1 small nuclear ribonucleoprotein 70 kDa-like [K11093]
  111463239: U1 small nuclear ribonucleoprotein 70 kDa-like [K11093]
  111452834: U2 small nuclear ribonucleoprotein B'' 2-like [K11094]
  111464890: U2 small nuclear ribonucleoprotein B'' 2-like [K11094]
  111456262: U1 small nuclear ribonucleoprotein C-like [K11095]
  111460839: U1 small nuclear ribonucleoprotein C [K11095]
  111435853: small nuclear ribonucleoprotein Sm D2-like [K11096]
  111447757: small nuclear ribonucleoprotein Sm D2-like [K11096]
  111429915: small nuclear ribonucleoprotein E-like isoform X1 [K11097]
  111435765: small nuclear ribonucleoprotein E-like [K11097]
  111438400: small nuclear ribonucleoprotein E-like [K11097]
  111454427: probable small nuclear ribonucleoprotein F [K11098]
  111462396: probable small nuclear ribonucleoprotein F [K11098]
  111432957: probable small nuclear ribonucleoprotein G [K11099]
  111463232: probable small nuclear ribonucleoprotein G [K11099]
  111447438: SART-1 family protein DOT2 [K11984]
  111437386: sm-like protein LSM2 [K12621]
  111463792: sm-like protein LSM2 [K12621]
  111445386: sm-like protein LSM3A [K12622]
  111455423: sm-like protein LSM3A [K12622]
  111433469: sm-like protein LSM4 isoform X1 [K12623]
  111442734: sm-like protein LSM4 [K12623]
  111437295: sm-like protein LSM5 [K12624]
  111463894: sm-like protein LSM5 [K12624]
  111447304: sm-like protein LSM36B isoform X1 [K12625]
  111447731: U6 snRNA-associated Sm-like protein LSm6 [K12625]
  111441416: sm-like protein LSM7 [K12626]
  111452019: sm-like protein LSM7 [K12626]
  111457194: sm-like protein LSM8 [K12627]
  111450343: U4/U6 small nuclear ribonucleoprotein PRP4-like protein [K12662]
  111441411: peptidyl-prolyl cis-trans isomerase CYP18-2 [K12733; EC 5.2.1.8]
  111461499: peptidyl-prolyl cis-trans isomerase CYP18-2-like [K12733; EC 5.2.1.8]
  111430026: glycine-rich RNA-binding protein 3, mitochondrial-like [K12741]
  111430581: UBP1-associated protein 2C-like [K12741]
  111434903: UBP1-associated protein 2A-like [K12741]
  111435320: heterogeneous nuclear ribonucleoprotein A3-like [K12741]
  111435983: UBP1-associated protein 2B-like isoform X1 [K12741]
  111440991: glycine-rich RNA-binding protein 2, mitochondrial-like [K12741]
  111441349: UBP1-associated protein 2C-like [K12741]
  111441536: heterogeneous nuclear ribonucleoprotein 1 [K12741]
  111442795: heterogeneous nuclear ribonucleoprotein 1-like [K12741]
  111446005: UBP1-associated protein 2C-like [K12741]
  111446490: heterogeneous nuclear ribonucleoprotein 1-like [K12741]
  111447049: UBP1-associated protein 2B-like isoform X1 [K12741]
  111447112: UBP1-associated protein 2C-like [K12741]
  111451162: UBP1-associated protein 2A-like [K12741]
  111456883: glycine-rich RNA-binding protein 4, mitochondrial-like [K12741]
  111464402: heterogeneous nuclear ribonucleoprotein 1 [K12741]
  111442929: DEAD-box ATP-dependent RNA helicase 42 [K12811; EC 5.6.2.7]
  111454236: DEAD-box ATP-dependent RNA helicase 56-like [K12812; EC 5.6.2.7]
  111462573: DEAD-box ATP-dependent RNA helicase 56 [K12812; EC 5.6.2.7]
  111440982: pre-mRNA-splicing factor ATP-dependent RNA helicase DEAH1 isoform X1 [K12813; EC 5.6.2.6]
  111456065: pre-mRNA-splicing factor ATP-dependent RNA helicase DEAH7 [K12815; EC 5.6.2.6]
  111449712: pre-mRNA-processing factor 17-like isoform X1 [K12816]
  111458183: pre-mRNA-processing factor 17-like [K12816]
  111456490: pre-mRNA-splicing factor 18 [K12817]
  111461003: pre-mRNA-splicing factor 18-like [K12817]
  111438478: pre-mRNA-splicing factor ATP-dependent RNA helicase DEAH10 [K12818; EC 5.6.2.6]
  111444124: probable pre-mRNA-splicing factor ATP-dependent RNA helicase DEAH5 [K12818; EC 5.6.2.6]
  111448026: ATP-dependent RNA helicase DEAH12, chloroplastic-like [K12818; EC 5.6.2.6]
  111450338: probable pre-mRNA-splicing factor ATP-dependent RNA helicase DEAH5 [K12818; EC 5.6.2.6]
  111462858: probable pre-mRNA-splicing factor ATP-dependent RNA helicase DEAH4 isoform X1 [K12818; EC 5.6.2.6]
  111432023: pre-mRNA-splicing factor SLU7-like [K12819]
  111446658: pre-mRNA-splicing factor SLU7 [K12819]
  111456141: probable pre-mRNA-splicing factor ATP-dependent RNA helicase DEAH2 isoform X1 [K12820; EC 5.6.2.6]
  111460682: probable pre-mRNA-splicing factor ATP-dependent RNA helicase DEAH2 isoform X1 [K12820; EC 5.6.2.6]
  111443400: pre-mRNA-processing protein 40A-like isoform X1 [K12821]
  111446425: pre-mRNA-processing protein 40A-like [K12821]
  111447182: pre-mRNA-processing protein 40A-like isoform X1 [K12821]
  111449522: RNA-binding protein 25-like isoform X1 [K12822]
  111458289: RNA-binding protein 25-like isoform X1 [K12822]
  111435093: DEAD-box ATP-dependent RNA helicase 14-like [K12823; EC 5.6.2.7]
  111441633: DEAD-box ATP-dependent RNA helicase 46-like [K12823; EC 5.6.2.7]
  111452894: DEAD-box ATP-dependent RNA helicase 20-like isoform X1 [K12823; EC 5.6.2.7]
  111457571: DEAD-box ATP-dependent RNA helicase 40-like isoform X1 [K12823; EC 5.6.2.7]
  111458063: DEAD-box ATP-dependent RNA helicase 20 [K12823; EC 5.6.2.7]
  111464240: DEAD-box ATP-dependent RNA helicase 40-like isoform X1 [K12823; EC 5.6.2.7]
  111464981: DEAD-box ATP-dependent RNA helicase 20-like [K12823; EC 5.6.2.7]
  111456014: pre-mRNA-processing protein 40C [K12824]
  111438316: probable splicing factor 3A subunit 1 [K12825]
  111441844: formin-like protein 20 isoform X1 [K12826]
  111443387: splicing factor 3A subunit 2 [K12826]
  111449562: splicing factor SF3a60 homolog [K12827]
  111430650: splicing factor 3B subunit 1-like [K12828]
  111446900: splicing factor 3B subunit 1-like [K12828]
  111436228: splicing factor 3B subunit 2-like [K12829]
  111444220: splicing factor 3B subunit 2-like [K12829]
  111441668: pre-mRNA-splicing factor RSE1 [K12830]
  111447991: spliceosome-associated protein 130 A [K12830]
  111458564: spliceosome-associated protein 130 A-like [K12830]
  111432704: RNA-binding protein 7-like [K12831]
  111438905: RNA-binding protein 7 isoform X1 [K12831]
  111451774: splicing factor 3B subunit 4-like [K12831]
  111457567: splicing factor 3B subunit 4-like [K12831]
  111431853: uncharacterized protein At4g14342-like isoform X1 [K12832]
  111433082: uncharacterized protein At4g14342 [K12832]
  111451300: uncharacterized protein At4g14342 isoform X1 [K12832]
  111459490: splicing factor 3B subunit 6-like protein [K12833]
  111452851: PHD finger-like domain-containing protein 5B [K12834]
  111464729: PHD finger-like domain-containing protein 5B [K12834]
  111452364: DEAD-box ATP-dependent RNA helicase 24 isoform X1 [K12835; EC 5.6.2.7]
  111433144: splicing factor U2af small subunit B-like [K12836]
  111442843: splicing factor U2af small subunit B-like [K12836]
  111446512: splicing factor U2af small subunit B-like [K12836]
  111463415: splicing factor U2af small subunit B-like [K12836]
  111464850: splicing factor U2af small subunit B-like [K12836]
  111436322: splicing factor U2af large subunit A-like isoform X1 [K12837]
  111460135: splicing factor U2af large subunit B-like [K12837]
  111461073: splicing factor U2af large subunit A-like isoform X1 [K12837]
  111464254: splicing factor U2af large subunit A-like [K12837]
  111439780: survival of motor neuron-related-splicing factor 30 [K12839]
  111433232: DNA-damage-repair/toleration protein DRT111, chloroplastic-like [K12840]
  111433765: DNA-damage-repair/toleration protein DRT111, chloroplastic-like [K12840]
  111454100: protein RRC1 [K12842]
  111462678: protein RRC1-like [K12842]
  111447152: protein RDM16-like isoform X1 [K12843]
  111458515: protein RDM16-like isoform X1 [K12843]
  111449657: U4/U6 small nuclear ribonucleoprotein Prp31 homolog [K12844]
  111458320: U4/U6 small nuclear ribonucleoprotein Prp31 homolog isoform X1 [K12844]
  111433008: NHP2-like protein 1 [K12845]
  111444377: NHP2-like protein 1 [K12845]
  111450370: NHP2-like protein 1 [K12845]
  111461690: NHP2-like protein 1 [K12845]
  111436672: U4/U6.U5 small nuclear ribonucleoprotein 27 kDa protein-like [K12846]
  111434213: U4/U6.U5 tri-snRNP-associated protein 2-like [K12847]
  111444413: zinc finger matrin-type protein 2 [K12848]
  111443943: pre-mRNA-splicing factor 38-like [K12849]
  111450740: pre-mRNA-splicing factor 38-like [K12849]
  111444923: pre-mRNA splicing factor SR-like 1 [K12850]
  111457654: pre-mRNA splicing factor SR-like 1 isoform X1 [K12850]
  111450655: 110 kDa U5 small nuclear ribonucleoprotein component CLO [K12852]
  111446476: DExH-box ATP-dependent RNA helicase DExH12-like [K12854; EC 5.6.2.6]
  111451435: protein STABILIZED1 [K12855]
  111456358: pre-mRNA-processing-splicing factor 8A [K12856]
  111449859: U5 small nuclear ribonucleoprotein 40 kDa protein [K12857]
  111441618: DEAD-box ATP-dependent RNA helicase 21 [K12858; EC 5.6.2.7]
  111434885: thioredoxin-like protein YLS8 [K12859]
  111439998: thioredoxin-like protein YLS8 [K12859]
  111447596: thioredoxin-like protein YLS8 [K12859]
  111458573: thioredoxin-like protein YLS8 [K12859]
  111440842: cell division cycle 5-like protein isoform X1 [K12860]
  111461601: cell division cycle 5-like protein isoform X1 [K12860]
  111431514: pre-mRNA-splicing factor SPF27 homolog [K12861]
  111460363: protein pleiotropic regulatory locus 1 [K12862]
  111438734: protein CWC15 homolog [K12863]
  111453305: protein CWC15 homolog isoform X1 [K12863]
  111444758: beta-catenin-like protein 1 [K12864]
  111442162: uncharacterized protein LOC111442162 [K12865]
  111453335: pre-mRNA-splicing factor SYF1 [K12867]
  111448448: pre-mRNA-splicing factor syf2-like [K12868]
  111451319: pre-mRNA-splicing factor syf2-like [K12868]
  111444391: crooked neck-like protein 1 [K12869]
  111464720: crooked neck-like protein 1 [K12869]
  111461181: pre-mRNA-splicing factor ISY1 homolog [K12870]
  111431306: coiled-coil domain-containing protein 12-like [K12871]
  111457177: coiled-coil domain-containing protein 12-like [K12871]
  111452464: zinc finger CCCH domain-containing protein 49 [K12872]
  111464731: zinc finger CCCH domain-containing protein 40-like [K12872]
  111433156: protein BUD31 homolog 1 [K12873]
  111436528: protein BUD31 homolog 1-like [K12873]
  111463195: protein BUD31 homolog 2 [K12873]
  111449491: intron-binding protein aquarius-like [K12874]
  111458900: intron-binding protein aquarius-like [K12874]
  111435887: histone acetyltransferase KAT6A-like isoform X1 [K12875]
  111447305: apoptotic chromatin condensation inducer in the nucleus-like [K12875]
  111437784: RNA-binding protein Y14-like [K12876]
  111461789: RNA-binding protein Y14-like [K12876]
  111441228: protein mago nashi homolog [K12877]
  111452479: protein mago nashi homolog [K12877]
  111449893: THO complex subunit 1 [K12878]
  111444859: THO complex subunit 2-like isoform X1 [K12879]
  111459846: THO complex subunit 2-like isoform X1 [K12879]
  111450715: THO complex subunit 3 [K12880]
  111442248: THO complex subunit 4D-like [K12881]
  111451345: THO complex subunit 4A-like [K12881]
  111452298: THO complex subunit 4A-like isoform X1 [K12881]
  111464665: THO complex subunit 4B-like [K12881]
  111437775: nuclear cap-binding protein subunit 1-like [K12882]
  111461363: nuclear cap-binding protein subunit 1-like [K12882]
  111448282: nuclear cap-binding protein subunit 2-like isoform X1 [K12883]
  111451051: nuclear cap-binding protein subunit 2-like [K12883]
  111430311: serine/arginine-rich splicing factor SR34A-like [K12890]
  111435599: serine/arginine-rich splicing factor SR30-like [K12890]
  111456162: serine/arginine-rich-splicing factor SR34-like isoform X1 [K12890]
  111459559: serine/arginine-rich splicing factor SR34A-like [K12890]
  111460926: serine/arginine-rich-splicing factor SR34-like isoform X1 [K12890]
  111434683: serine/arginine-rich splicing factor SC35-like [K12891]
  111454726: serine/arginine-rich splicing factor SC35-like isoform X1 [K12891]
  111462587: serine/arginine-rich splicing factor SC35-like isoform X1 [K12891]
  111463797: serine/arginine-rich splicing factor SC35-like isoform X1 [K12891]
  111432011: serine/arginine-rich splicing factor RS31-like isoform X1 [K12893]
  111438592: serine/arginine-rich splicing factor RS40-like isoform X1 [K12893]
  111438593: serine/arginine-rich splicing factor RS40-like isoform X1 [K12893]
  111445933: serine/arginine-rich splicing factor RS40-like isoform X1 [K12893]
  111448937: serine/arginine-rich splicing factor RS31-like isoform X1 [K12893]
  111443346: serine/arginine-rich splicing factor RSZ22A-like [K12896]
  111446389: serine/arginine-rich splicing factor RSZ22-like [K12896]
  111447542: serine/arginine-rich splicing factor RS2Z32-like isoform X1 [K12896]
  111449845: serine/arginine-rich splicing factor RSZ21-like isoform X1 [K12896]
  111458195: serine/arginine-rich splicing factor RS2Z32-like isoform X1 [K12896]
  111458322: serine/arginine-rich splicing factor RSZ21-like [K12896]
  111433944: serine/arginine-rich splicing factor SR45a-like [K12897]
  111453689: serine/arginine-rich splicing factor SR45a [K12897]
  111434147: serine/arginine-rich SC35-like splicing factor SCL30A [K12900]
  111445171: serine/arginine-rich SC35-like splicing factor SCL28 [K12900]
  111447732: serine/arginine-rich SC35-like splicing factor SCL30 [K12900]
  111452132: serine/arginine-rich SC35-like splicing factor SCL33 isoform X1 [K12900]
  111457670: serine/arginine-rich SC35-like splicing factor SCL28 [K12900]
  111458935: serine/arginine-rich SC35-like splicing factor SCL30 [K12900]
  111461738: serine/arginine-rich SC35-like splicing factor SCL33 isoform X1 [K12900]
  111442104: eukaryotic initiation factor 4A-3 [K13025; EC 5.6.2.7]
  111452540: eukaryotic initiation factor 4A-3-like [K13025; EC 5.6.2.7]
  111430791: splicing factor-like protein 1 [K13095]
  111447040: splicing factor-like protein 1 [K13095]
  111448345: splicing factor 1-like isoform X1 [K13095]
  111459759: branchpoint-bridging protein-like isoform X1 [K13095]
  111452003: transcription initiation factor TFIID subunit 15b-like [K13098]
  111464812: transcription initiation factor TFIID subunit 15b-like [K13098]
  111437330: LOW QUALITY PROTEIN: protein MOS2-like [K13101]
  111464081: protein MOS2 [K13101]
  111443156: BUD13 homolog [K13106]
  111449055: LOW QUALITY PROTEIN: BUD13 homolog [K13106]
  111449004: zinc finger CCCH domain-containing protein 25 [K13107]
  111443701: FHA domain-containing protein DDL [K13108]
  111445974: THO complex subunit 5B [K13174]
  111441243: THO complex subunit 6 [K13175]
  111448358: THO complex subunit 7A-like [K13176]
  111451841: THO complex subunit 7A-like [K13176]
  111430154: U1 spliceosomal RNA [K14276]
  111441260: U1 spliceosomal RNA [K14276]
  111441280: U1 spliceosomal RNA [K14276]
  111449128: U1 spliceosomal RNA [K14276]
  111449150: U1 spliceosomal RNA [K14276]
  111450063: U1 spliceosomal RNA [K14276]
  111454669: U1 spliceosomal RNA [K14276]
  111458958: U1 spliceosomal RNA [K14276]
  111461870: U1 spliceosomal RNA [K14276]
  111434414: U2 spliceosomal RNA [K14277]
  111434703: U2 spliceosomal RNA [K14277]
  111436089: U2 spliceosomal RNA [K14277]
  111439608: U2 spliceosomal RNA [K14277]
  111441262: U2 spliceosomal RNA [K14277]
  111445684: U2 spliceosomal RNA [K14277]
  111459877: U2 spliceosomal RNA [K14277]
  111459878: U2 spliceosomal RNA [K14277]
  111437242: U4 spliceosomal RNA [K14278]
  111451900: U4 spliceosomal RNA [K14278]
  111454692: U4 spliceosomal RNA [K14278]
  111458075: U4 spliceosomal RNA [K14278]
  111463024: U4 spliceosomal RNA [K14278]
  111448062: U5 spliceosomal RNA [K14279]
  111450075: U5 spliceosomal RNA [K14279]
  111453897: U5 spliceosomal RNA [K14279]
  111456661: U5 spliceosomal RNA [K14279]
  111464595: U5 spliceosomal RNA [K14279]
  111431460: U6 spliceosomal RNA [K14280]
  111432224: U6 spliceosomal RNA [K14280]
  111439421: U6 spliceosomal RNA [K14280]
  111450076: U6 spliceosomal RNA [K14280]
  111450862: U6 spliceosomal RNA [K14280]
  111438528: coiled-coil domain-containing protein 94 homolog isoform X1 [K28527]
